2834112.3 (emmamglass/ProbioticsAndWomensHealth): Ascorbate and aldarate metabolism
Organism: Bacteroides propionicigenes
3 reactions and 4 genes.
The model file names no subsystems; reactions are grouped by the subsystem or pathway that their identifiers have in BiGG, VMH, KEGG or MetaCyc, so a group may be only a fragment of its pathway.
Identifiers like ppy:PPE_03460 are KEGG genes, often of other species, which seem to stand in for this genome's matching genes.

reaction | equation | compartment | EC | gene rule | PMID
rxn07486_c: rxn07486 | L-Ascorbate + Protein N-pros-phosphohistidine ⇌ L-Ascorbate 6-phosphate + Protein histidine | cytosol | 2.7.1.69 | ppy:PPE_03460 | -
rxn07490_c: L-Galactose:Nad+ 1-Oxidoreductase | L-Galactose + NAD ⇌ L-Galactono-1,4-lactone + NADH + H+ | cytosol | 1.1.1.122, 1.1.1.316 | ccz:CCALI_02601 or luo:HHL09_13855 | -
rxn01633_c: 2-Dehydro-3-deoxy-L-arabinonate hydro-lyase | 2-Dehydro-3-deoxy-L-pentonate → 2,5-Dioxopentanoate + H2O | cytosol | 4.2.1.141, 4.2.1.43 | run:DR864_11930 | -

Genes: ppy:PPE_03460, ccz:CCALI_02601, luo:HHL09_13855, run:DR864_11930